STAT3 nuclear events downstream of ALK signaling

Organism: Caenorhabditis elegans
Source: Reactome R-CEL-9701898

Inferred computationally, by protein orthology, from the curated human pathway; names of forms and residue numbers follow that pathway's proteins.

PMID: 25342631, 27879258, 29873274

Parent pathway: Signaling by ALK

Steps in order:

1. p-Y705,S727 STAT3 is acetylated
Reaction: p-Y705,S727-STAT3 dimer + Ac-CoA -> AcK685- p-Y705,S727-STAT3 dimer + CoA
Takes place in: nucleoplasm
Catalysed by: EP300 (cbp-1), protein-lysine-acetyltransferase activity (EC 2.3.1.48)
Where:
  p-Y705,S727-STAT3 dimer = complex of 2 Homologues of p-Y705,S727-STAT3
  Homologues of p-Y705,S727-STAT3 = any of p-Y705,S727-STAT3 (T12G3.2)(1-770), phospho-sta-2 {O-phospho-L-serine at 727, O4'-phospho-L-tyrosine at 705}, phospho-sta-1 {O-phospho-L-serine at 727, O4'-phospho-L-tyrosine at 705}
  p-Y705,S727-STAT3 (T12G3.2)(1-770): with O-phospho-L-serine at 727, O4'-phospho-L-tyrosine at 705
  Ac-CoA = acetyl-CoA(4-)
  AcK685- p-Y705,S727-STAT3 dimer = complex of 2 Homologues of AcK685- p-Y705,S727-STAT3
  Homologues of AcK685- p-Y705,S727-STAT3 = any of phospho-AcK685- p-Y705,S727-STAT3 (T12G3.2), phospho-sta-2 {O-phospho-L-serine at 727, O4'-phospho-L-tyrosine at 705, N6-acetyl-L-lysine at 685}, phospho-sta-1 {O-phospho-L-serine at 727, O4'-phospho-L-tyrosine at 705, N6-acetyl-L-lysine at 685}
  phospho-AcK685- p-Y705,S727-STAT3 (T12G3.2): with O-phospho-L-serine at 727, O4'-phospho-L-tyrosine at 705, N6-acetyl-L-lysine at 685
  CoA = coenzyme A(4-)
PMID: 15653507
Follows, from another pathway: p-Y705, p-S727 STAT3 dimer translocates to the nucleus (in Signaling by ALK)
Leads to: step 2

2. HDACs deacetylate p-STAT3 dimers
Reaction: AcK685- p-Y705,S727-STAT3 dimer + H2O -> CH3COO- + p-Y705,S727-STAT3 dimer
Takes place in: nucleoplasm
Catalysed by: Histone deacetylase, protein lysine deacetylase activity (EC 2.3.1.286)
Where:
  CH3COO- = acetic acid
  Histone deacetylase = any of HDAC1 (hda-3), Homologues of HDAC2
  Homologues of HDAC2 = any of HDAC2 (hda-3), hda-1, hda-2
PMID: 15653507

Participating genes (7): T12G3.2, cbp-1, hda-1, hda-2, hda-3, sta-1, sta-2